Nucleotide Metabolism in Nocardia inohanensis NBRC 100128
Subsystem of EMBL GEMs Nocardia inohanensis NBRC 100128, a genome-scale metabolic model of Nocardia inohanensis NBRC 100128. It holds 3 reactions and 3 genes.
The model file names no subsystems; reactions are grouped by the subsystem or pathway that their identifiers have in BiGG, VMH, KEGG or MetaCyc, so a group may be only a fragment of its pathway.

- AMP + Inorganic triphosphate ⇌ ADP + Diphosphate in the cytosol. Adenylate kinase (Inorganic triphosphate) (EC 2.7.4.3), encoded by WP_067819165.1.
- ATP + Ammonium + UTP → ADP + CTP + 2 H+ + Phosphate in the cytosol. CTP synthase  NH3 (EC 6.3.4.2), encoded by WP_067825204.1.
- H+ + H2O + 5-Methylcytosine ⇌ Ammonium + Thymine in the cytosol. 5-Methylcytosine aminohydrolase (EC 3.5.4.1), encoded by WP_067826004.1.